Organism: Hordeum vulgare
Source: MapMan bin assignment (PLAZA 5.0)

Genes assigned to this bin (3):
- Horvu_MOREX_1H01G305100
- Horvu_MOREX_4H01G515200
- Horvu_MOREX_1H01G305400

MapMan bin: Protein translocation > mitochondrion > inner mitochondrion membrane presequence-dependent insertion system > membrane insertase (Oxa1)
Identifier: 23.2.5.1
Parent bin: Protein translocation > mitochondrion > inner mitochondrion membrane presequence-dependent insertion system
